Vitamins and Cofactor Biosynthesis in Brevundimonas abyssalis TAR 001
Subsystem of EMBL GEMs Brevundimonas abyssalis TAR 001, a genome-scale metabolic model of Brevundimonas abyssalis TAR 001. It holds 6 reactions and 4 genes.
The model file names no subsystems; reactions are grouped by the subsystem or pathway that their identifiers have in BiGG, VMH, KEGG or MetaCyc, so a group may be only a fragment of its pathway.

reaction | equation | compartment | EC | gene rule | PMID
ACPS: Acyl Carrier Protein Synthase | Coenzyme A + H2O → 2 H+ + Pantetheine 4'-phosphate + Adenosine 3',5'-bisphosphate | cytosol | 3.6.1.- | WP_021696507.1 | -
HMPK2: Hydroxymethylpyrimidine kinase (CTP) | 4-Amino-5-hydroxymethyl-2-methylpyrimidine + CTP → 4-Amino-2-methyl-5-phosphomethylpyrimidine + CDP + H+ | cytosol | - | WP_045319002.1 | -
HMPK3: Hydroxymethylpyrimidine kinase (UTP) | 4-Amino-5-hydroxymethyl-2-methylpyrimidine + UTP → 4-Amino-2-methyl-5-phosphomethylpyrimidine + H+ + UDP | cytosol | - | WP_045319002.1 | -
HMPK4: Hydroxymethylpyrimidine kinase (GTP) | 4-Amino-5-hydroxymethyl-2-methylpyrimidine + GTP → 4-Amino-2-methyl-5-phosphomethylpyrimidine + GDP + H+ | cytosol | - | WP_045319002.1 | -
MECDPDH4: 2C-methyl-D-erythritol 2,4 cyclodiphosphate dehydratase | 2-C-methyl-D-erythritol 2,4-cyclodiphosphate + H+ + Ferredoxin (reduced form 4:2) → 1-hydroxy-2-methyl-2-(E)-butenyl 4-diphosphate + H2O + Ferredoxin (oxidized form 4:2) | cytosol | - | WP_021698530.1 | -
PPNCL: Phosphopantothenate-cysteine ligase | D-4'-Phosphopantothenate + CTP + L-Cysteine → N-((R)-4-Phosphopantothenoyl)-L-cysteine + CDP + H+ + Phosphate | cytosol | 6.3.2.5 | WP_021697646.1 | -